Protein homeostasis > ubiquitin-proteasome system > 26S proteasome > 19S regulatory particle > ATPase components > regulatory component RPT1
Lotus japonicus, MapMan bin assignment (PLAZA 5.0)

Identifier: 19.2.5.2.1.1
Parent bin: Protein homeostasis > ubiquitin-proteasome system > 26S proteasome > 19S regulatory particle > ATPase components

Genes assigned to this bin (2):
- Lj1g0009779
- Lj3g0012365
